Nucleotide GPCRs
Rattus norvegicus pathway, WikiPathways WP80
This pathway was inferred from Homo sapiens pathway WP80.gpml (WP80_r141296) with a 90.0% conversion rate.
Classified as: G protein mediated signaling pathway

Two groups of nucleotide G protein-coupled receptors (GPCRs) for adenosine and adenine. They trigger the Gi/Go, Gs, and Gq/G11 pathways.

How the pathway is wired (the order is not curated; it follows the arrows of the diagram):
1. Adenosine leads to (Adora2a, Adora3, Adora1, Adora2b)
2. Adenine leads to (Lpar6, LTB4R, P2ry6, P2ry4, P2ry2, P2ry1, Lpar4)
3. P2ry1 leads to [Gq/G11 pathway]
4. Adora1 leads to [Gi/Go pathway]
5. P2ry2 leads to [Gi/Go pathway]
6. P2ry2 leads to [Gq/G11 pathway]
7. Adora2a leads to [Gs pathway]
8. P2ry4 leads to [Gq/G11 pathway]
9. Adora3 leads to [Gi/Go pathway]
10. Adora3 leads to [Gs pathway]
11. P2ry6 leads to [Gq/G11 pathway]

Members (11): Lpar6, Adora2a, Adora3, Ltb4r, Adora1, P2ry6, P2ry4, P2ry2, P2ry1, Lpar4, Adora2b

Compounds: Adenosine (CAS 58-61-7), Adenine (CAS 73-24-5)

Linked pathways: Gi/Go pathway; Gs pathway; Gq/G11 pathway